DTTP biosynthesis in Trichuris trichiura

Class: Pyrimidine metabolism. Proteins placed by automatic annotation (unreviewed entries).

Member: thymidylate synthase (EC 2.1.1.45). Genes: TTRE_0000249301 (A0A077Z3J6)
  dUMP + (6R)-5,10-methylene-5,6,7,8-tetrahydrofolate = 7,8-dihydrofolate + dTMP [RHEA:12104]
